Adenosylcobalamin biosynthesis in Actinoplanes italicus

Class: Cofactor biosynthesis. Proteins placed by automatic annotation (unreviewed entries).

Sub-pathway: cob(II)yrinate a,c-diamide from precorrin-2 (aerobic route)
Step 9 of 10: hydrogenobyrinic acid a,c-diamide synthase (glutamine-hydrolyzing) (EC 6.3.5.9). Genes: cobB (CLV67_107364, A0A2T0KCX3)
  hydrogenobyrinate + 2 L-glutamine + 2 ATP + 2 H2O = hydrogenobyrinate a,c-diamide + 2 L-glutamate + 2 ADP + 2 phosphate + 2 H(+) [RHEA:12544]

Sub-pathway: adenosylcobalamin from cob(II)yrinate a,c-diamide
Step 2 of 7: corrinoid adenosyltransferase (EC 2.5.1.17). Genes: CLV67_102561 (A0A2T0KMB8)
  2 cob(II)yrinate a,c diamide + reduced [electron-transfer flavoprotein] + 2 ATP = 2 adenosylcob(III)yrinate a,c-diamide + 2 triphosphate + oxidized [electron-transfer flavoprotein] + 3 H(+) [RHEA:11528]
  2 cob(II)alamin + reduced [electron-transfer flavoprotein] + 2 ATP = 2 adenosylcob(III)alamin + 2 triphosphate + oxidized [electron-transfer flavoprotein] + 3 H(+) [RHEA:28671]
Step 5 of 7: adenosylcobinamide-phosphate guanylyltransferase (EC 2.7.7.62); adenosylcobinamide kinase (EC 2.7.1.156). Genes: CLV67_103453 (A0A2T0KJK8)
  adenosylcob(III)inamide phosphate + GTP + H(+) = adenosylcob(III)inamide-GDP + diphosphate [RHEA:22712]
  adenosylcob(III)inamide + ATP = adenosylcob(III)inamide phosphate + ADP + H(+) [RHEA:15769]
  adenosylcob(III)inamide + GTP = adenosylcob(III)inamide phosphate + GDP + H(+) [RHEA:15765]
Step 7 of 7: adenosylcobinamide-GDP ribazoletransferase (EC 2.7.8.26). Genes: cobS (CLV67_103452, A0A2T0KJK5)
  alpha-ribazole + adenosylcob(III)inamide-GDP = adenosylcob(III)alamin + GMP + H(+) [RHEA:16049]
  alpha-ribazole 5'-phosphate + adenosylcob(III)inamide-GDP = adenosylcob(III)alamin 5'-phosphate + GMP + H(+) [RHEA:23560]

Not placed at a step:
Other members. Genes: CLV67_10634 (A0A2T0KD83), CLV67_10635 (A0A2T0KD89), CLV67_106135 (A0A2T0KDI5), CLV67_106136 (A0A2T0KDJ1), CLV67_106137 (A0A2T0KED1), cobQ (CLV67_10168, A0A2T0KNP2), cobD (CLV67_10169, A0A2T0KNP3)
